TRNA-queuosine biosynthesis in Methylomonas denitrificans

Class: tRNA modification. Proteins placed by automatic annotation (unreviewed entries).

Member: preQ1 synthase (EC 1.7.1.13). Genes: queF (JT25_004395, A0A126T0W2)
  7-aminomethyl-7-carbaguanine + 2 NADP(+) = 7-cyano-7-carbaguanine + 2 NADPH + 3 H(+) [RHEA:13409]
Member: tRNA-guanosine(34) preQ1 transglycosylase (EC 2.4.2.29). Genes: tgt (JT25_002150, A0A140E4H5)
  7-aminomethyl-7-carbaguanine + guanosine(34) in tRNA = 7-aminomethyl-7-carbaguanosine(34) in tRNA + guanine [RHEA:24104]
Member: S-adenosylmethionine:tRNA ribosyltransferase-isomerase (EC 2.4.99.17). Genes: queA (JT25_017600, A0A126T8A9)
  7-aminomethyl-7-carbaguanosine(34) in tRNA + S-adenosyl-L-methionine = epoxyqueuosine(34) in tRNA + adenine + L-methionine + 2 H(+) [RHEA:32155]
Member: epoxyqueuosine reductase (EC 1.17.99.6). Genes: queG (JT25_016995, A0A126T7T9)
  epoxyqueuosine(34) in tRNA + AH2 = queuosine(34) in tRNA + A + H2O [RHEA:32159]
